Aromatic Compound degradation in Amphibacillus sediminis NBRC 103570
Subsystem of EMBL GEMs Amphibacillus sediminis NBRC 103570, a genome-scale metabolic model of Amphibacillus sediminis NBRC 103570. It holds 7 reactions.
The model file names no subsystems; reactions are grouped by the subsystem or pathway that their identifiers have in BiGG, VMH, KEGG or MetaCyc, so a group may be only a fragment of its pathway.

1. Benzoate CoA ligase (BCOALIG), EC 6.2.1.25
   ATP + Coenzyme A + 4 H+ + Benzoate => AMP + Diphosphate + Benzoyl-CoA  (cytosol)

2. Benzoylsuccinyl-CoA thiolase (BSCT)
   Coenzyme A + 4 H+ + O-Succinylbenzoyl-CoA <=> Succinyl-CoA + Benzoyl-CoA  (cytosol)

3. Benzylsuccinate CoA-transferase (BZSCT), EC 2.8.3.15
   Succinyl-CoA + Benzylsuccinate <=> Succinate + Benzylsuccinyl-CoA  (cytosol)

4. Benzylsuccinyl-CoA dehydrogenase (BZSCD)
   Flavin adenine dinucleotide reduced + E-Phenylitaconyl-CoA => Flavin adenine dinucleotide oxidized + Benzylsuccinyl-CoA  (cytosol)

5. Benzylsuccinate synthase (BZSS), EC 4.1.99.11
   Fumarate + Toluene <=> Benzylsuccinate  (cytosol)

6. Phenylitaconyl-CoA hydratase (PICH), EC 4.2.1.-
   H2O + E-Phenylitaconyl-CoA <=> (Hydroxymethylphenyl)succinyl-CoA  (cytosol)

7. 2-[hydroxy(phenyl)methyl]-succinyl-CoA dehydrogenase (HMPSCD)
   Nicotinamide adenine dinucleotide + (Hydroxymethylphenyl)succinyl-CoA <=> H+ + Nicotinamide adenine dinucleotide - reduced + O-Succinylbenzoyl-CoA  (cytosol)